MapMan bin: Protein homeostasis > protein quality control > ER Quality Control (ERQC) machinery > calnexin/calreticulin chaperone system > CNX-CRT cycle > lectin chaperone (CNX)
Species: Helianthus annuus
Database: MapMan bin assignment (PLAZA 5.0)
Identifier: 19.1.1.1.1.1
Parent bin: Protein homeostasis > protein quality control > ER Quality Control (ERQC) machinery > calnexin/calreticulin chaperone system > CNX-CRT cycle

Genes assigned to this bin (3):
- HanXRQChr06g0183721
- HanXRQChr10g0315971
- HanXRQChr16g0499301
